Riboflavin biosynthesis in Haloarcula quadrata

Class: Cofactor biosynthesis. Proteins placed by automatic annotation (unreviewed entries).

Sub-pathway: 2-hydroxy-3-oxobutyl phosphate from D-ribulose 5-phosphate
Step 1 of 1: 3,4-dihydroxy-2-butanone-4-phosphate synthase (EC 4.1.99.12). Genes: BDK61_0078 (A0A495R0V2)
  D-ribulose 5-phosphate = (2S)-2-hydroxy-3-oxobutyl phosphate + formate + H(+) [RHEA:18457]

Sub-pathway: riboflavin from 2-hydroxy-3-oxobutyl phosphate and 5-amino-6-(D-ribitylamino)uracil
Step 1 of 2: 6,7-dimethyl-8-ribityllumazine synthase (EC 2.5.1.78). Genes: BDK61_2444 (A0A495R776)
  (2S)-2-hydroxy-3-oxobutyl phosphate + 5-amino-6-(D-ribitylamino)uracil = 6,7-dimethyl-8-(1-D-ribityl)lumazine + phosphate + 2 H2O + H(+) [RHEA:26152]

Not placed at a step:
Member: 2,5-diamino-6-(ribosylamino)-4(3H)-pyrimidinone 5'-phosphate reductase (EC 1.1.1.302). Genes: BDK61_2146 (A0A495R6X4)
  2,5-diamino-6-(1-D-ribitylamino)pyrimidin-4(3H)-one 5'-phosphate + NADP(+) = 2,5-diamino-6-(1-D-ribosylamino)pyrimidin-4(3H)-one 5'-phosphate + NADPH + H(+) [RHEA:27278]
  2,5-diamino-6-(1-D-ribitylamino)pyrimidin-4(3H)-one 5'-phosphate + NAD(+) = 2,5-diamino-6-(1-D-ribosylamino)pyrimidin-4(3H)-one 5'-phosphate + NADH + H(+) [RHEA:27274]
